Pantothenate and CoA biosynthesis - Fastidiosipila sanguinis
KEGG pathway fsa00770
Organism: Fastidiosipila sanguinis (Prokaryotes > Bacteria > Clostridia > Fastidiosipila)
Genes are placed on KEGG's reference pathway by orthology. The organism may not use every step.
Class: Metabolism > Metabolism of cofactors and vitamins

Coenzyme A biosynthesis, pantothenate => CoA (module M00120, complete in this genome):
1. Pantothenate => D-4'-Phosphopantothenate. ATP + Pantothenate <=> ADP + D-4'-Phosphopantothenate (R03018, EC 2.7.1.33). Catalysed by type III pantothenate kinase: C5Q98_01620.
2. D-4'-Phosphopantothenate => (R)-4'-Phosphopantothenoyl-L-cysteine. CTP + D-4'-Phosphopantothenate + L-Cysteine <=> CMP + Diphosphate + (R)-4'-Phosphopantothenoyl-L-cysteine (R04231, EC 6.3.2.5). Catalysed by phosphopantothenoylcysteine decarboxylase / phosphopantothenate---cysteine ligase: coaBC (C5Q98_01615).
3. (R)-4'-Phosphopantothenoyl-L-cysteine => Pantetheine 4'-phosphate. (R)-4'-Phosphopantothenoyl-L-cysteine <=> Pantetheine 4'-phosphate + CO2 (R03269, EC 4.1.1.36). Catalysed by phosphopantothenoylcysteine decarboxylase / phosphopantothenate---cysteine ligase: coaBC.
4. Pantetheine 4'-phosphate <=> Dephospho-CoA. ATP + Pantetheine 4'-phosphate <=> Diphosphate + Dephospho-CoA (R03035, EC 2.7.7.3). Catalysed by pantetheine-phosphate adenylyltransferase: C5Q98_05405.
5. Dephospho-CoA => CoA. ATP + Dephospho-CoA <=> ADP + CoA (R00130, EC 2.7.1.24). Catalysed by dephospho-CoA kinase: C5Q98_03020.

Further reactions:
CoA + Apo-[acyl-carrier protein] => Acyl-carrier protein + Adenosine 3',5'-bisphosphate. CoA + Apo-[acyl-carrier protein] <=> Adenosine 3',5'-bisphosphate + Acyl-carrier protein (R01625, EC 2.7.8.7). Catalysed by holo-[acyl-carrier protein] synthase: C5Q98_07475.
Pantetheine => Pantetheine 4'-phosphate. ATP + Pantetheine <=> ADP + Pantetheine 4'-phosphate (R02971, EC 2.7.1.33). Catalysed by type III pantothenate kinase: C5Q98_01620.
N-((R)-Pantothenoyl)-L-cysteine => (R)-4'-Phosphopantothenoyl-L-cysteine. ATP + N-((R)-Pantothenoyl)-L-cysteine <=> ADP + (R)-4'-Phosphopantothenoyl-L-cysteine (R04391, EC 2.7.1.33). Catalysed by type III pantothenate kinase: C5Q98_01620.

Modules complete in this genome:
Coenzyme A biosynthesis, pantothenate => CoA (M00120)
